# Cytoskeleton

Organism: Galdieria sulphuraria
Source: MapMan bin assignment (Mercator4 X4, Ensembl Plants 39)

Cytoskeleton > microtubular network (19):
Gasu_58020, Gasu_07660, Gasu_28290, Gasu_41630, Gasu_22430, Gasu_13800, Gasu_42100, Gasu_20570, Gasu_13780, Gasu_31760, Gasu_24900, Gasu_46990, Gasu_25380, Gasu_52960, Gasu_17000, Gasu_25080, Gasu_52980, Gasu_37480, Gasu_50840

Cytoskeleton > microfilament network (10):
Gasu_54480 Gasu_10730 Gasu_59680 Gasu_09820 Gasu_04300 Gasu_01760 Gasu_17630 Gasu_22100 Gasu_35290 Gasu_15600

Cytoskeleton > actin and tubulin folding (19):
- Gasu_03580 (T-complex protein 1 subunit)
- Gasu_05220 (prefoldin alpha subunit)
- Gasu_06520 (prefoldin subunit 4)
- Gasu_10520 (hypothetical protein)
- Gasu_12360 (tubulin binding protein)
- Gasu_15830 (T-complex protein 1 subunit)
- Gasu_17200 (prefoldin subunit 2)
- Gasu_21340 (T-complex protein 1 subunit)
- Gasu_22020 (uncharacterized protein)
- Gasu_28020 (T-complex protein 1 subunit)
- Gasu_30090 (T-complex protein 1 subunit)
- Gasu_31180 (T-complex protein 1 subunit)
- Gasu_33130 (tubulin-specific chaperone E, putative)
- Gasu_34260 (tubulin folding cofactor B)
- Gasu_47200 (T-complex protein 1 subunit)
- Gasu_52700 (tubulin folding cofactor)
- Gasu_54290 (prefoldin subunit 3)
- Gasu_56450 (ADP-ribosylation factor)
- Gasu_59210 (T-complex protein 1 subunit)

Cytoskeleton > cytoskeleton-nucleoskeleton linking (1):
Gasu_02250

Identifier: 20
Child terms with annotated genes: Cytoskeleton > microtubular network (19); Cytoskeleton > microfilament network (10); Cytoskeleton > actin and tubulin folding (19); Cytoskeleton > cytoskeleton-nucleoskeleton linking (1)
